Pathway: Nucleotide excision repair - Cyanobacterium endosymbiont of Rhopalodia gibberula
KEGG pathway cer03420
Organism: Cyanobacterium endosymbiont of Rhopalodia gibberula (Prokaryotes > Bacteria > Cyanobacteriota > unclassified Cyanobacteria)
Derived from the reference map by orthology, which does not show that the pathway is active here.
Class: Genetic Information Processing > Replication and repair

Genes
- RGRSB_0076: transcription-repair coupling factor [K03723; EC 5.6.2.4]
- uvrA (RGRSB_0834): excinuclease ABC subunit A [K03701]
- uvrB (RGRSB_0621): excinuclease ABC subunit B [K03702]
- uvrC (RGRSB_1843): excinuclease ABC subunit C [K03703]
- RGRSB_1583: putative UvrD/REP helicase [K03657; EC 5.6.2.4]
- pcrA (RGRSB_1503): ATP-dependent DNA helicase [K03657; EC 5.6.2.4]
- ligA (RGRSB_1638): DNA ligase [K01972; EC 6.5.1.2]
